A KEGG organism pathway
Organism: Gracilibacillus caseinilyticus (Prokaryotes > Bacteria > Bacilli > Gracilibacillus)
The steps and any description are KEGG's general ones. This genome's genes are matched to them by orthology.

Genes:
* MUN88_04820: DNA-directed RNA polymerase subunit alpha [K03040; EC 2.7.7.6]
* rpoB (MUN88_04995): DNA-directed RNA polymerase subunit beta [K03043; EC 2.7.7.6]
* rpoC (MUN88_04990): DNA-directed RNA polymerase subunit beta' [K03046; EC 2.7.7.6]
* rpoE (MUN88_09310): DNA-directed RNA polymerase subunit delta [K03048]
* rpoZ (MUN88_18000): DNA-directed RNA polymerase subunit omega [K03060; EC 2.7.7.6]

This pathway is RNA polymerase - Gracilibacillus caseinilyticus.
KEGG pathway gcs03020
Class: Genetic Information Processing > Transcription
